Organism: Panicum hallii
Source: MapMan bin assignment (PLAZA 5.0)

Genes assigned to this bin (1):
- Pahal.9G498100

MapMan bin: RNA processing > pre-mRNA splicing > U2-type-intron-specific major spliceosome > U2 small nuclear ribonucleoprotein particle (snRNP) > protein factor (U2B)
Identifier: 16.2.1.2.2
Parent bin: RNA processing > pre-mRNA splicing > U2-type-intron-specific major spliceosome > U2 small nuclear ribonucleoprotein particle (snRNP)
